SERPINA1: predicted functional interactions
Reactome functional interaction network. Organism: Homo sapiens.

SERPINA1 has a predicted functional interaction (classifier score) with HP (0.94), SERPINA3 (0.93).